Cobalamin transport and metabolism - Hippocampus comes (tiger tail seahorse)
KEGG pathway hcq04980
Organism: Hippocampus comes (tiger tail seahorse) (Eukaryotes > Animals > Fishes > other Teleostei)
Projected from a reference pathway through KEGG orthologs, so not all of it need apply to this organism.
Class: Organismal Systems > Digestive system

[Interactions and regulation (reference wiring, genes placed by orthology)]
- znf143b binds hcfc1a/hcfc1b.
- znf143b is linked to thap11 (relation type not given).
- hcfc1a/hcfc1b induces expression of mmachc.
- mmab activates Cob(II)alamin by binding.
- Cobamide coenzyme activates mmut.
- Cobamide coenzyme binds mmaa.
- mmaa binds mmut.
- tcn2 binds Cyanocobalamin/Methylcobalamin/Cobamide coenzyme.
- tcn2 dissociates from Cyanocobalamin/Methylcobalamin/Cobamide coenzyme.
- Hydroxocobalamin/Cyanocobalamin/Methylcobalamin activates mmachc by binding.
- Cob(II)alamin binds mmadhcb.
- Cob(II)alamin activates mmadhcb by binding.
- mmadhcb changes state to Cob(II)alamin.
- [Methionine synthase]-cob(II)alamin activates mtrr by binding.

[Genes]
- mtr (109529294): methionine synthase isoform X1 [K00548; EC 2.1.1.13]
- mtrr (109511817): methionine synthase reductase [K00597; EC 1.16.1.8]
- mmab (109511575): cob(I)yrinic acid a,c-diamide adenosyltransferase, mitochondrial isoform X1 [K00798; EC 2.5.1.17]
- mmut (109507226): methylmalonyl-CoA mutase, mitochondrial [K01847; EC 5.4.99.2]
- abcd4 (109524869): ATP-binding cassette, subfamily D (ALD), member 4 [K05678; EC 7.6.2.8]
- mmaa (109510968): GTPase [K07588; EC 3.6.5.-]
- prdx1 (109521212): peroxiredoxin-1 [K13279; EC 1.11.1.24]
- prdx2 (109527402): peroxiredoxin-1-like [K13279; EC 1.11.1.24]
- lmbrd1 (109516247): LMBR1 domain-containing protein 1 [K14617]
- mmachc (109532243): cyanocobalamin reductase (cyanide-eliminating) / alkylcobalamin dealkylase [K14618; EC 1.16.1.6, 2.5.1.151]
- tcn2 (109510723): transcobalamin-2 [K14619]
- hcfc1a (109521561): host cell factor 1-like [K14966]
- hcfc1b (109529343): host cell factor 1-like [K14966]
- znf143b (109530902): zinc finger protein 143 isoform X1 [K20828]
- thap11 (109525947): THAP domain-containing protein 11 [K23211]
- mmadhcb (109519269): methylmalonic aciduria and homocystinuria type D homolog, mitochondrial-like [K26006]
